MapMan bin: Vesicle trafficking > retrograde trafficking > Coat protein I (COPI) coatomer machinery > coat protein complex > cargo adaptor F-subcomplex > subunit gamma
Species: Solanum tuberosum
Database: MapMan bin assignment (Mercator4 v7, UniTato)
Identifier: 22.2.1.1.4.2
Parent bin: Vesicle trafficking > retrograde trafficking > Coat protein I (COPI) coatomer machinery > coat protein complex > cargo adaptor F-subcomplex

Genes assigned to this bin (1):
- Soltu.DM.01G049320
